Pathway: Streptomycin biosynthesis - Pseudoalteromonas maricaloris DSM 15914
KEGG pathway pmaz00521
Organism: Pseudoalteromonas maricaloris DSM 15914 (Prokaryotes > Bacteria > other Gammaproteobacteria > Pseudoalteromonas)
Projected from a reference pathway through KEGG orthologs, so not all of it need apply to this organism.
Class: Metabolism > Biosynthesis of other secondary metabolites

Streptomycin is an aminocyclitol-aminoglycoside antibiotic produced by Streptomyces griseus. Streptomycin consists of aminocyclitol (streptidine), 6-deoxyhexose (streptose), and N-methyl-L-glucosamine moieties, which are formed by independent biosynthetic pathways. All of the moieties are derived from D-glucose. The streptidine moiety is synthesized via myo-inositol, which is then oxidized at C-1 and transaminated to give scyllo-inosamine. After phosphorylation, the compound is transamidinated by arginine. The same procedure is repeated at the C-3 position. The streptose moiety is made from D-glucose via a dTDP-glucose pathway. The exact biosynthetic route for the N-methyl-L-glucosamine moiety is unknown, though the biosynthetic gene cluster have been proposed.

Reactions
  D-Glucose 1-phosphate <=> D-Glucose 6-phosphate (R08639, EC 5.4.2.2). Catalysed by phosphoglucomutase: pgm (R5H13_09810).
  1D-myo-Inositol 3-phosphate => myo-Inositol. 1D-myo-Inositol 3-phosphate + H2O <=> myo-Inositol + Orthophosphate (R01187, EC 3.1.3.25). Catalysed by myo-inositol-1(or 4)-monophosphatase: suhB (R5H13_16000).
  D-Glucose => D-Glucose 6-phosphate. ATP + D-Glucose <=> ADP + D-Glucose 6-phosphate (R00299, EC 2.7.1.2). Catalysed by glucokinase: glk (R5H13_07700); glucokinase: R5H13_18875.
